Lipid IV(A) biosynthesis in Paracoccus sanguinis

Class: Glycolipid biosynthesis. Proteins placed by automatic annotation (unreviewed entries).

Sub-pathway: lipid IV(A) from (3R)-3-hydroxytetradecanoyl-[acyl-carrier-protein] and UDP-N-acetyl-alpha-D-glucosamine
Step 1 of 6: acyl-[acyl-carrier-protein]--UDP-N-acetylglucosamine O-acyltransferase (EC 2.3.1.129). Genes: lpxA (SAMN05444276_102115, A0A1H2WDZ7)
  a (3R)-hydroxyacyl-[ACP] + UDP-N-acetyl-alpha-D-glucosamine = a UDP-3-O-[(3R)-3-hydroxyacyl]-N-acetyl-alpha-D-glucosamine + holo-[ACP] [RHEA:67812]
Step 2 of 6: UDP-3-O-acyl-N-acetylglucosamine deacetylase (EC 3.5.1.108). Genes: lpxC (SAMN05444276_101631, A0A1H2SHM3)
  a UDP-3-O-[(3R)-3-hydroxyacyl]-N-acetyl-alpha-D-glucosamine + H2O = a UDP-3-O-[(3R)-3-hydroxyacyl]-alpha-D-glucosamine + acetate [RHEA:67816]
Step 6 of 6: tetraacyldisaccharide 4'-kinase (EC 2.7.1.130). Genes: lpxK (SAMN05444276_101908, A0A1H2TCH2)
  a lipid A disaccharide + ATP = a lipid IVA + ADP + H(+) [RHEA:67840]
